Protein neddylation in Phytophthora cactorum

Class: Protein modification. Proteins placed by automatic annotation (unreviewed entries).

Other members. Genes: PC110_g7046 (A0A329SIZ5), PC110_g6994 (A0A329SJI7)
